Organism: Cyclobacterium xiamenense. Proteins placed by automatic annotation (unreviewed entries).

Member: 6-carboxytetrahydropterin synthase (EC 4.1.2.50). Genes: SAMN05192553_103438 (A0A1H6Y353), SAMN05192553_111105 (A0A1H7BRF7)
  7,8-dihydroneopterin 3'-triphosphate + H2O = 6-carboxy-5,6,7,8-tetrahydropterin + triphosphate + acetaldehyde + 2 H(+) [RHEA:27966]
Member: 7-carboxy-7-deazaguanine synthase (EC 4.3.99.3). Genes: queE (SAMN05192553_11199, A0A1H7BFD9)
  6-carboxy-5,6,7,8-tetrahydropterin + H(+) = 7-carboxy-7-carbaguanine + NH4(+) [RHEA:27974]

Pathway: 7-cyano-7-deazaguanine biosynthesis (purine metabolism) in Cyclobacterium xiamenense.
